# Pla2g4e
Organism: Rattus norvegicus (translated from human by orthology)
Evidence: text mining, prediction, high-throughput screens or automatic expansion of pathway diagrams; not curated as such by hand
Identifier: F1LPY6

Text-mined or predicted regulation:
1. Transcription factors without a cited paper, each regulates transcription of Pla2g4e: A0A8I5ZMQ8, A6IHU9, Esr1, Fos, Foxa1, Gata3, Tfap2c [PAZAR, DoRothEA confidence D]; Foxp1, Runx1 [HOCOMOCO, JASPAR, PAZAR, DoRothEA confidence C]